# Acarbose and validamycin biosynthesis - Micromonospora tulbaghiae
KEGG pathway mtua00525
Organism: Micromonospora tulbaghiae (Prokaryotes > Bacteria > Actinomycetota > Micromonospora)
Derived from the reference map by orthology, which does not show that the pathway is active here.
Class: Metabolism > Biosynthesis of other secondary metabolites

[Reactions]
* Acarbose => Acarbose 7IV-phosphate. ATP + Acarbose <=> ADP + Acarbose 7IV-phosphate (R11184, EC 2.7.1.187). Catalysed by acarbose 7IV-phosphotransferase: CSH63_01235.
* D-Glucose 1-phosphate => dTDP-glucose. dTTP + D-Glucose 1-phosphate <=> Diphosphate + dTDP-glucose (R02328, EC 2.7.7.24). Catalysed by glucose-1-phosphate thymidylyltransferase: rfbA (CSH63_18640), rfbA (CSH63_21525).
* dTDP-glucose => dTDP-4-oxo-6-deoxy-D-glucose. dTDP-glucose <=> dTDP-4-oxo-6-deoxy-D-glucose + H2O (R06513, EC 4.2.1.46). Catalysed by dTDP-glucose 4,6-dehydratase: rfbB (CSH63_18635), CSH63_26585.
